Lipoprotein biosynthesis (signal peptide cleavage) in Chryseobacterium oncorhynchi

Class: Protein modification. Proteins placed by automatic annotation (unreviewed entries).

Other members. Genes: lspA (C1638_018650, A0A316WJU6)
